One subsystem of EMBL GEMs Asticcacaulis benevestitus DSM 16100 ATCC BAA 896, a genome-scale metabolic model of Asticcacaulis benevestitus DSM 16100 ATCC BAA 896: 17 reactions and 15 genes.
The model file names no subsystems; reactions are grouped by the subsystem or pathway that their identifiers have in BiGG, VMH, KEGG or MetaCyc, so a group may be only a fragment of its pathway.

reaction | equation | compartment | EC | gene rule | PMID
Acetolactate synthase | H+ + 2 Pyruvate => (S)-2-Acetolactate + CO2 | cytosol | 2.2.1.6 | - | -
Ketol-acid reductoisomerase (2,3-dihydroxy-3-methylbutanoate) | (R)-2,3-Dihydroxy-3-methylbutanoate + Nicotinamide adenine dinucleotide phosphate <=> (S)-2-Acetolactate + H+ + Nicotinamide adenine dinucleotide phosphate - reduced | cytosol | 1.1.1.86 | WP_018081416.1 | -
Dihydroxy-acid dehydratase (2,3-dihydroxy-3-methylbutanoate) | (R)-2,3-Dihydroxy-3-methylbutanoate => 3-Methyl-2-oxobutanoate + H2O | cytosol | 4.2.1.9 | WP_018081238.1 or WP_018081412.1 or WP_018081475.1 | -
2-isopropylmalate synthase | 3-Methyl-2-oxobutanoate + Acetyl-CoA + H2O => 3-Carboxy-3-hydroxy-4-methylpentanoate + Coenzyme A + H+ | cytosol | 2.3.3.13 | WP_018083218.1 or WP_026172556.1 | -
2-isopropylmalate hydratase | 2-Isopropylmaleate + H2O <=> 3-Carboxy-3-hydroxy-4-methylpentanoate | cytosol | 4.2.1.33 | WP_018081420.1 or (WP_018081420.1 and WP_018081421.1) | -
Valine dehydrogenase | H2O + Nicotinamide adenine dinucleotide + L-Valine <=> 3-Methyl-2-oxobutanoate + H+ + Nicotinamide adenine dinucleotide - reduced + Ammonium | cytosol | 1.4.1.23, 1.4.1.9 | WP_018081657.1 | -
Valine transaminase | 2-Oxoglutarate + L-Valine <=> 3-Methyl-2-oxobutanoate + L-Glutamate | cytosol | 2.6.1.6 | WP_018081419.1 | -
Isoleucine transaminase | 2-Oxoglutarate + L-Isoleucine <=> (S)-3-Methyl-2-oxopentanoate + L-Glutamate | cytosol | 2.6.1.42 | WP_018081419.1 | -
Leucine transaminase (irreversible) | 4-Methyl-2-oxopentanoate + L-Glutamate => 2-Oxoglutarate + L-Leucine | cytosol | 2.6.1.67 | WP_018081419.1 or WP_031220149.1 | -
L leucine dehydrogenase | H2O + L-Leucine + Nicotinamide adenine dinucleotide <=> 4-Methyl-2-oxopentanoate + H+ + Nicotinamide adenine dinucleotide - reduced + Ammonium | cytosol | 1.4.1.9 | WP_018081657.1 | -
3-isopropylmalate dehydrogenase | 3-Carboxy-2-hydroxy-4-methylpentanoate + Nicotinamide adenine dinucleotide => 3-Carboxy-4-methyl-2-oxopentanoate + H+ + Nicotinamide adenine dinucleotide - reduced | cytosol | 1.1.1.85 | WP_018081422.1 | -
2-Oxo-4-methyl-3-carboxypentanoate decarboxylation | 3-Carboxy-4-methyl-2-oxopentanoate + H+ => 4-Methyl-2-oxopentanoate + CO2 | cytosol | 1.1.1.85 | WP_018081422.1 (can also be spontaneous) | -
3-isopropylmalate dehydratase | 3-Carboxy-2-hydroxy-4-methylpentanoate <=> 2-Isopropylmaleate + H2O | cytosol | 4.2.1.33 | WP_018081420.1 or (WP_018081420.1 and WP_018081421.1) | -
L-threonine deaminase | L-Threonine => 2-Oxobutanoate + Ammonium | cytosol | 4.3.1.19 | WP_018081780.1 or WP_018082609.1 | -
2-aceto-2-hydroxybutanoate synthase | 2-Oxobutanoate + H+ + Pyruvate => (S)-2-Aceto-2-hydroxybutanoate + CO2 | cytosol | 2.2.1.6 | - | -
Ketol-acid reductoisomerase (2-Acetolactate) | (S)-2-Aceto-2-hydroxybutanoate + H+ + Nicotinamide adenine dinucleotide phosphate - reduced <=> (R)-2,3-Dihydroxy-3-methylpentanoate + Nicotinamide adenine dinucleotide phosphate | cytosol | 1.1.1.86 | WP_018081416.1 or WP_026172937.1 | -
Dihydroxy-acid dehydratase (2,3-dihydroxy-3-methylpentanoate) | (R)-2,3-Dihydroxy-3-methylpentanoate => (S)-3-Methyl-2-oxopentanoate + H2O | cytosol | 4.2.1.9 | WP_018081238.1 or WP_018081412.1 or WP_018081475.1 | -

Genes: WP_018081238.1, WP_018081412.1, WP_018081475.1, WP_018081419.1, WP_018081422.1, WP_018081420.1, WP_018081421.1, WP_018083218.1, WP_026172556.1, WP_018081416.1, WP_026172937.1, WP_031220149.1, WP_018081657.1, WP_018081780.1, WP_018082609.1

Subsystem: Valine, leucine, and isoleucine metabolism